Organism: Chlorobium limicola, genome GCF_000020465.1 (Chlorobiota); 6 of 6 orthologous groups of one pathway present.

- RnfA, Na+-translocating ferredoxin:NAD+ oxidoreductase RNF, RnfA subunit (COG4657; EC 7.2.1.2): CLIM_RS04945 (WP_012465939.1, 192 aa)
  2 reduced [2Fe-2S]-[ferredoxin] + Na(+)(in) + NAD(+) + H(+) = 2 oxidized [2Fe-2S]-[ferredoxin] + Na(+)(out) + NADH
- RnfB, Na+-translocating ferredoxin:NAD+ oxidoreductase RNF, RnfB subunit (COG2878; EC 7.2.1.2): CLIM_RS04970 (WP_012465944.1, 279 aa)
  2 reduced [2Fe-2S]-[ferredoxin] + Na(+)(in) + NAD(+) + H(+) = 2 oxidized [2Fe-2S]-[ferredoxin] + Na(+)(out) + NADH
- RnfC, Na+-translocating ferredoxin:NAD+ oxidoreductase  RNF, RnfC subunit (COG4656; EC 7.2.1.2): CLIM_RS04965 (WP_012465943.1, 441 aa), CLIM_RS05990 (WP_012466142.1, 277 aa)
  2 reduced [2Fe-2S]-[ferredoxin] + Na(+)(in) + NAD(+) + H(+) = 2 oxidized [2Fe-2S]-[ferredoxin] + Na(+)(out) + NADH
- RnfD, Na+-translocating ferredoxin:NAD+ oxidoreductase  RNF, RnfD subunit (COG4658; EC 7.2.1.2): CLIM_RS04960 (WP_012465942.1, 324 aa)
  2 reduced [2Fe-2S]-[ferredoxin] + Na(+)(in) + NAD(+) + H(+) = 2 oxidized [2Fe-2S]-[ferredoxin] + Na(+)(out) + NADH
- RnfE, Na+-translocating ferredoxin:NAD+ oxidoreductase  RNF, RnfE subunit (COG4660; EC 7.2.1.2): CLIM_RS04950 (WP_012465940.1, 201 aa)
  2 reduced [2Fe-2S]-[ferredoxin] + Na(+)(in) + NAD(+) + H(+) = 2 oxidized [2Fe-2S]-[ferredoxin] + Na(+)(out) + NADH
- RnfG, Na+-translocating ferredoxin:NAD+ oxidoreductase RNF, RnfG subunit (COG4659; EC 7.2.1.2): CLIM_RS04955 (WP_012465941.1, 181 aa)
  2 reduced [2Fe-2S]-[ferredoxin] + Na(+)(in) + NAD(+) + H(+) = 2 oxidized [2Fe-2S]-[ferredoxin] + Na(+)(out) + NADH

Pathway or system: Na+-translocating Fd:NADH oxidoreductase.
